MapMan bin: Nutrient uptake > nitrogen assimilation > nitrate uptake system > nitrate-CPK-NLP signalling network > nitrate response regulator kinase (CPK10/30)
Species: Solanum lycopersicum
Database: MapMan bin assignment (PLAZA 5.0)
Identifier: 25.1.2.4.1
Parent bin: Nutrient uptake > nitrogen assimilation > nitrate uptake system > nitrate-CPK-NLP signalling network

Genes assigned to this bin (1):
- LOC101055527 (Hop-interacting protein THI080)
